Pathway: Efferocytosis - Blastomonas fulva
KEGG pathway bfw04148
Organism: Blastomonas fulva (Prokaryotes > Bacteria > Alphaproteobacteria > Blastomonas)
Projected from a reference pathway through KEGG orthologs, so not all of it need apply to this organism.
Class: Cellular Processes > Transport and catabolism

## Genes
* B5J99_14265: decarboxylase [K01581; EC 4.1.1.17]
* B5J99_04975: ubiquinol-cytochrome c reductase iron-sulfur subunit [K00411; EC 7.1.1.8]
